Organism: Legionella brunensis. Proteins placed by automatic annotation (unreviewed entries).

Other members. Genes: lspA (Lbru_1486, A0A0W0SLS4)

Pathway: lipoprotein biosynthesis (signal peptide cleavage) (protein modification) in Legionella brunensis.
